Two-component system - Streptococcus equi subsp. zooepidemicus H70
KEGG pathway seq02020
Organism: Streptococcus equi subsp. zooepidemicus H70 (Prokaryotes > Bacteria > Bacilli > Streptococcus)
Derived from the reference map by orthology, which does not show that the pathway is active here.
Class: Environmental Information Processing > Signal transduction

Interactions and regulation (reference wiring, genes placed by orthology):
  Orthophosphate is linked to SZO_06020 [phoR] (relation type not given).
  SZO_06020 [phoR] activates SZO_06010 [phoB1] by phosphorylation.
  Bacitracin/Ramoplanin A2/Vancomycin is linked to SZO_04110 [liaS] (relation type not given).
  SZO_04110 [liaS] activates SZO_04120 [liaR] by phosphorylation.
  SZO_04120 [liaR] induces expression of SZO_04110 [liaS] and SZO_04120 [liaR].
  SZO_14090 [desK] activates SZO_14080 [desR] by phosphorylation.
  SZO_05750 [vicK] activates SZO_05740 [vicR] by phosphorylation.
  Bacitracin is linked to the complex of SZO_09690 [braE] + SZO_09700 [braD] (relation type not given).
  SZO_16640 [saeS] activates SZO_16650 [saeR] by phosphorylation.
  SZO_10450 [ciaH] inhibits SZO_10460 [ciaR].
  SZO_10460 [ciaR] induces expression of SZO_10460 [ciaR] and SZO_10450 [ciaH].
  SZO_03080 [arlS] activates SZO_03070 [arlR] by phosphorylation.
  SZO_05570 [nisK] activates SZO_05560 [nisR] by phosphorylation.
  SZO_05560 [nisR] induces expression of SZO_05570 [nisK], SZO_05560 [nisR], SZO_05580 [nisF], SZO_05590 [nisE] and SZO_05600 [nisG].
  SZO_04340 [agrC]/SZO_17390 [agrC]/SZO_17380 [agrC] activates SZO_04330 [agrA]/SZO_17370 [agrA]/SZO_09990 [agrA] by phosphorylation.
  SZO_04580 [yesM]/SZO_14300 [yesM] activates SZO_04590 [yesN]/SZO_07910 [yesN]/SZO_14310 [yesN] by phosphorylation.
  SZO_09690 [braE] activates SZO_09670 [braS].
  SZO_09670 [braS] activates SZO_09680 [braR] by phosphorylation.
  SZO_09680 [braR] induces expression of SZO_09700 [braD] and SZO_09690 [braE].

Genes:
  SZO_06020: putative alkaline phosphatase synthesis sensor protein [K07636; EC 2.7.13.3]
  SZO_06010: alkaline phosphatase synthesis transcriptional regulatory protein [K07658]
  SZO_10530: putative phosphate ABC transporter, extracellular phosphate-binding lipoprotein [K02040]
  SZO_06030: putative lipoprotein [K02040]
  SZO_19400: serine protease [K04771; EC 3.4.21.107]
  SZO_05750: sensor histidine kinase [K07652; EC 2.7.13.3]
  SZO_05740: response regulator protein [K07668]
  SZO_00010: chromosomal replication initiator protein [K02313]
  SZO_16640: histidine kinase protein [K10681; EC 2.7.13.3]
  SZO_16650: response regulator protein [K10682]
  SZO_09690: putative transporter permease protein [K19084]
  SZO_09700: ABC transporter ATP-binding protein [K19083]
  SZO_09670: sensor histidine kinase [K19081; EC 2.7.13.3]
  SZO_09680: response regulator protein [K19082]
  SZO_06940: D-alanine--poly(phosphoribitol) ligase subunit 1 [K03367; EC 6.1.1.13]
  SZO_06950: putative activated D-alanine transport protein [K03739]
  SZO_06960: D-alanyl carrier protein [K14188; EC 6.1.1.13]
  SZO_06970: putative D-alanyl-lipoteichoic acid biosynthesis protein [K03740]
  SZO_10450: sensor histidine kinase [K14982; EC 2.7.13.3]
  SZO_10460: response regulator protein [K14983]
  SZO_15820: putative D-alanyl-D-alanine carboxypeptidase [K07260; EC 3.4.17.14]
  SZO_03080: sensor histidine kinase [K18940; EC 2.7.13.3]
  SZO_03070: response regulator protein [K18941]
  SZO_05570: putative lantibiotic two-component sensor histidine kinase [K20487; EC 2.7.13.3]
  SZO_05560: response regulator protein [K20488]
  SZO_05580: putative lantibiotic transport ATP-binding protein [K20490]
  SZO_05590: putative lantibiotic transport protein [K20491]
  SZO_05600: putative lantibiotic transport protein [K20492]
  SZO_09850: putative Citrate [pro-3S]-lyase] ligase [K01910; EC 6.2.1.22]
  SZO_09760: putative citrate lyase acyl carrier protein [K01646]
  SZO_09750: putative citrate lyase beta subunit [K01644; EC 4.1.3.34]
  SZO_09740: putative citrate lyase alpha subunit [K01643; EC 2.8.3.10]
  SZO_09730: putative puatative apo-citrate lyase phosphoribosyl-dephospho-CoA transferase [K05964; EC 2.7.7.61]
  SZO_09830: putative 2-(5''-triphosphoribosyl)-3'-dephosphocoenzyme-A synthase [K05966; EC 2.4.2.52]
  SZO_04340: sensor histidine kinase [K07706; EC 2.7.13.3]
  SZO_17390: sensor histidine kinase [K07706; EC 2.7.13.3]
  SZO_17380: putative sensor kinase [K07706; EC 2.7.13.3]
  SZO_04330: response regulator protein [K07707]
  SZO_17370: response regulator protein [K07707]
  SZO_09990: response regulator protein [K07707]
  comA (SZO_14740): transport/processing ATP-binding protein ComA [K12292; EC 3.4.22.-]
  comB (SZO_14730): transport protein ComB [K12293]
  SZO_02430: putative competence-specific global transcription modulator [K12296]
  SZO_02830: putative competence-specific global transcription modulator [K12296]
  SZO_00120: putative exported protein [K01467; EC 3.5.2.6]
  SZO_14090: sensor histidine kinase [K07778; EC 2.7.13.3]
  SZO_14080: response regulatory protein [K07693]
  SZO_18920: response regulator protein [K07694]
  SZO_04110: sensor histidine kinase [K11617; EC 2.7.13.3]
  SZO_04120: response regulator protein [K11618]
  SZO_04100: putative membrane protein [K11622]
  SZO_16830: putative glutamine synthetase [K01915; EC 6.3.1.2]
  SZO_05200: acetate CoA-transferase alpha subunit [K01034; EC 2.8.3.8, 2.8.3.9]
  SZO_05210: acetate CoA-transferase beta subunit [K01035; EC 2.8.3.8, 2.8.3.9]
  SZO_05190: acetyl-CoA acetyltransferase [K00626; EC 2.3.1.9]
  SZO_05710: putative thiolase [K00626; EC 2.3.1.9]
  SZO_04580: sensor histidine kinase [K07718; EC 2.7.13.3]
  SZO_14300: sensor histidine kinase [K07718; EC 2.7.13.3]
  SZO_04590: response regulator protein [K07720]
  SZO_07910: response regulator protein [K07720]
  SZO_14310: response regulator protein [K07720]
  SZO_00410: putative phosphotyrosine protein phosphatase [K25307; EC 3.1.3.48]
